Mycolic acid biosynthesis in Microlunatus kandeliicorticis

Class: Lipid metabolism. Proteins placed by automatic annotation (unreviewed entries).

Member: enoyl-[acyl-carrier-protein] reductase (NADH) (EC 1.3.1.9). Genes: FHX74_001839 (A0A7W3P5T9)
  a 2,3-saturated acyl-[ACP] + NAD(+) = a (2E)-enoyl-[ACP] + NADH + H(+) [RHEA:10240]
